AGORA2 Herbaspirillum huttiense AU6965 10 3: Glycine, serine, alanine, and threonine metabolism
Organism: Herbaspirillum huttiense AU6965 10 3
18 reactions and 30 genes.
Reactions are grouped by the subsystem they have in other AGORA2 strains.

1. Aminoacetone:Oxygen Oxidoreductase (Deaminating) (Flavin-Containing), EC 1.4.3.21, 1.4.3.4, 1.4.3.6
   ammonioacetone + H2O + O2 -> Hydrogen peroxide + methylglyoxal + Ammonium  (cytoplasm)
   Genes: Herbaspirillum_huttiense_AU6965_10_3__.RAST.CDS.2233

2. aspartate kinase, irreversible
   L-aspartate + ATP -> 4-Phospho-L-aspartate + ADP  (cytoplasm)
   Genes: Herbaspirillum_huttiense_AU6965_10_3__.RAST.CDS.1077

3. aspartate-semialdehyde dehydrogenase, EC 1.2.1.11
   L-Aspartate 4-semialdehyde + NADP+ + phosphate <-> 4-Phospho-L-aspartate + H+ + NADPH  (cytoplasm)
   Genes: Herbaspirillum_huttiense_AU6965_10_3__.RAST.CDS.4294

4. choline dehydrogenase, EC 1.1.1.-, 1.1.1.1
   Choline + NAD+ -> betaine aldehyde + H+ + NADH  (cytoplasm)
   Genes: Herbaspirillum_huttiense_AU6965_10_3__.RAST.CDS.5089 or Herbaspirillum_huttiense_AU6965_10_3__.RAST.CDS.5062

5. glycine cleavage complex, EC 2.1.2.10
   S-Aminomethyldihydrolipoylprotein + 5,6,7,8-Tetrahydrofolate -> Dihydrolipolprotein + 5,10-Methylenetetrahydrofolate + Ammonium  (cytoplasm)
   Genes: unknown gene and Herbaspirillum_huttiense_AU6965_10_3__.RAST.CDS.463

6. glycine-cleavage complex, EC 1.8.1.4
   Dihydrolipolprotein + NAD+ -> H+ + Lipoylprotein + NADH  (cytoplasm)
   Genes: (unknown gene and Herbaspirillum_huttiense_AU6965_10_3__.RAST.CDS.463) or (unknown gene and Herbaspirillum_huttiense_AU6965_10_3__.RAST.CDS.463 and unknown gene)

7. Glycine Hydroxymethyltransferase, Reversible, EC 2.1.2.1
   L-serine + 5,6,7,8-Tetrahydrofolate <-> Glycine + H2O + 5,10-Methylenetetrahydrofolate  (cytoplasm)
   Genes: Herbaspirillum_huttiense_AU6965_10_3__.RAST.CDS.46

8. glycerate dehydrogenase, EC 1.1.1.29
   H+ + 3-hydroxypyruvate + NADH <-> D-glycerate + NAD+  (cytoplasm)
   Genes: Herbaspirillum_huttiense_AU6965_10_3__.RAST.CDS.5205 or Herbaspirillum_huttiense_AU6965_10_3__.RAST.CDS.509

9. Glycerate dehydrogenase (NADP), EC 1.1.1.79, 1.1.1.81
   H+ + 3-hydroxypyruvate + NADPH <-> D-glycerate + NADP+  (cytoplasm)
   Genes: Herbaspirillum_huttiense_AU6965_10_3__.RAST.CDS.509 or Herbaspirillum_huttiense_AU6965_10_3__.RAST.CDS.5205

10. homoserine dehydrogenase (NADH), EC 1.1.1.3
   L-homoserine + NAD+ <-> L-Aspartate 4-semialdehyde + H+ + NADH  (cytoplasm)
   Genes: Herbaspirillum_huttiense_AU6965_10_3__.RAST.CDS.1029

11. homoserine dehydrogenase (NADPH), EC 1.1.1.3
   L-homoserine + NADP+ <-> L-Aspartate 4-semialdehyde + H+ + NADPH  (cytoplasm)
   Genes: Herbaspirillum_huttiense_AU6965_10_3__.RAST.CDS.1029

12. homoserine kinase, EC 2.7.1.39
   ATP + L-homoserine -> ADP + H+ + O-phosphonato-L-homoserine(2-)  (cytoplasm)
   Genes: Herbaspirillum_huttiense_AU6965_10_3__.RAST.CDS.2907

13. Threonine Synthase, EC 4.2.3.1
   H2O + O-phosphonato-L-homoserine(2-) -> phosphate + L-threonine  (cytoplasm)
   Genes: Herbaspirillum_huttiense_AU6965_10_3__.RAST.CDS.1031

14. L-Threonine Deaminase, EC 4.3.1.19
   L-threonine -> 2-Oxobutanoate + Ammonium  (cytoplasm)
   Genes: Herbaspirillum_huttiense_AU6965_10_3__.RAST.CDS.4929 or Herbaspirillum_huttiense_AU6965_10_3__.RAST.CDS.730 or Herbaspirillum_huttiense_AU6965_10_3__.RAST.CDS.5000

15. 3-Phospho-D-glycerateNAD+ 2-oxidoreductase, EC 1.1.1.95
   3-Phospho-D-glycerate + NAD+ <-> 3-phosphonatooxypyruvate(3-) + H+ + NADH  (cytoplasm)
   Genes: Herbaspirillum_huttiense_AU6965_10_3__.RAST.CDS.4561 or Herbaspirillum_huttiense_AU6965_10_3__.RAST.CDS.2792 or Herbaspirillum_huttiense_AU6965_10_3__.RAST.CDS.1801 or Herbaspirillum_huttiense_AU6965_10_3__.RAST.CDS.3640 or Herbaspirillum_huttiense_AU6965_10_3__.RAST.CDS.3744 or Herbaspirillum_huttiense_AU6965_10_3__.RAST.CDS.4198 or Herbaspirillum_huttiense_AU6965_10_3__.RAST.CDS.2123 or Herbaspirillum_huttiense_AU6965_10_3__.RAST.CDS.2294 or Herbaspirillum_huttiense_AU6965_10_3__.RAST.CDS.1649 or Herbaspirillum_huttiense_AU6965_10_3__.RAST.CDS.3012

16. Phosphoserine Transaminase, EC 2.6.1.52
   3-phosphonatooxypyruvate(3-) + L-glutamate -> 2-Oxoglutarate + O-Phospho-L-serine  (cytoplasm)
   Genes: Herbaspirillum_huttiense_AU6965_10_3__.RAST.CDS.3449

17. Phosphoserine Phosphatase (L-Serine), EC 3.1.3.3
   H2O + O-Phospho-L-serine -> phosphate + L-serine  (cytoplasm)
   Genes: Herbaspirillum_huttiense_AU6965_10_3__.RAST.CDS.4523 or Herbaspirillum_huttiense_AU6965_10_3__.RAST.CDS.2391 or Herbaspirillum_huttiense_AU6965_10_3__.RAST.CDS.2694

18. sarcosine oxidase, EC 1.5.3.1
   H2O + O2 + Sarcosine -> formaldehyde + Glycine + Hydrogen peroxide  (cytoplasm)
   Genes: unknown gene and Herbaspirillum_huttiense_AU6965_10_3__.RAST.CDS.175

Genes: Herbaspirillum_huttiense_AU6965_10_3__.RAST.CDS.2233, Herbaspirillum_huttiense_AU6965_10_3__.RAST.CDS.4294, Herbaspirillum_huttiense_AU6965_10_3__.RAST.CDS.1077, Herbaspirillum_huttiense_AU6965_10_3__.RAST.CDS.5089, Herbaspirillum_huttiense_AU6965_10_3__.RAST.CDS.5062, Herbaspirillum_huttiense_AU6965_10_3__.RAST.CDS.463, Herbaspirillum_huttiense_AU6965_10_3__.RAST.CDS.46, Herbaspirillum_huttiense_AU6965_10_3__.RAST.CDS.5205, Herbaspirillum_huttiense_AU6965_10_3__.RAST.CDS.509, Herbaspirillum_huttiense_AU6965_10_3__.RAST.CDS.1029, Herbaspirillum_huttiense_AU6965_10_3__.RAST.CDS.2907, Herbaspirillum_huttiense_AU6965_10_3__.RAST.CDS.4561, Herbaspirillum_huttiense_AU6965_10_3__.RAST.CDS.2792, Herbaspirillum_huttiense_AU6965_10_3__.RAST.CDS.1801, Herbaspirillum_huttiense_AU6965_10_3__.RAST.CDS.3640, Herbaspirillum_huttiense_AU6965_10_3__.RAST.CDS.3744, Herbaspirillum_huttiense_AU6965_10_3__.RAST.CDS.4198, Herbaspirillum_huttiense_AU6965_10_3__.RAST.CDS.2123, Herbaspirillum_huttiense_AU6965_10_3__.RAST.CDS.2294, Herbaspirillum_huttiense_AU6965_10_3__.RAST.CDS.1649, Herbaspirillum_huttiense_AU6965_10_3__.RAST.CDS.3012, Herbaspirillum_huttiense_AU6965_10_3__.RAST.CDS.3449, Herbaspirillum_huttiense_AU6965_10_3__.RAST.CDS.4523, Herbaspirillum_huttiense_AU6965_10_3__.RAST.CDS.2391, Herbaspirillum_huttiense_AU6965_10_3__.RAST.CDS.2694, Herbaspirillum_huttiense_AU6965_10_3__.RAST.CDS.175, Herbaspirillum_huttiense_AU6965_10_3__.RAST.CDS.4929, Herbaspirillum_huttiense_AU6965_10_3__.RAST.CDS.730, Herbaspirillum_huttiense_AU6965_10_3__.RAST.CDS.5000, Herbaspirillum_huttiense_AU6965_10_3__.RAST.CDS.1031